EMBL GEMs Jannaschia faecimaris DSM 100420: TCA cycle
Organism: Jannaschia faecimaris DSM 100420
3 reactions and 5 genes.
The model file names no subsystems; reactions are grouped by the subsystem or pathway that their identifiers have in BiGG, VMH, KEGG or MetaCyc, so a group may be only a fragment of its pathway.

- ATP + Bicarbonate + Pyruvate => ADP + H+ + Oxaloacetate + Phosphate in the cytosol. Pyruvate carboxylase (EC 6.4.1.1), encoded by WP_092647475.1 or WP_092647840.1.
- NAD+ + Dihydrolipoamide => H+ + NADH + Lipoamide in the cytosol. Pyruvate dehydrogenase (dihydrolipoamide dehydrogenase) reversible (EC 1.8.1.4), encoded by WP_092642077.1 or WP_092646960.1.
- 2-Oxoglutarate + H+ + Lipoamide <=> CO2 + S Succinyldihydrolipoamide in the cytosol. Oxoglutarate dehydrogenase (lipoamide) (EC 1.2.4.2), encoded by WP_092646966.1.

Genes: WP_092646966.1, WP_092647475.1, WP_092647840.1, WP_092642077.1, WP_092646960.1